# Cell cycle organisation > cytokinesis > preprophase microtubule organization > TON1-TRM-PP2A (TTP) preprophase band formation complex > component TRM

Organism: Solanum lycopersicum
Source: MapMan bin assignment (PLAZA 5.0)

Genes assigned to this bin (2):
- Solyc02g089050.4
- TRM3/4 (TONNEAU1 recruiting motif 3/4)

Identifier: 13.4.1.2.2
Parent bin: Cell cycle organisation > cytokinesis > preprophase microtubule organization > TON1-TRM-PP2A (TTP) preprophase band formation complex
